CTP biosynthesis via de novo pathway in Pedobacter frigoris

Class: Pyrimidine metabolism. Proteins placed by automatic annotation (unreviewed entries).

Sub-pathway: UDP from UMP (UMPK route)
Step 1 of 1: UMP kinase (EC 2.7.4.22). Genes: pyrH (FA047_19625, A0A4U1CA86)
  UMP + ATP = UDP + ADP [RHEA:24400]

Sub-pathway: CTP from UDP
Step 2 of 2: CTP synthase (glutamine hydrolyzing) (EC 6.3.4.2). Genes: pyrG (FA047_11895, A0A4U1CHW7)
  UTP + L-glutamine + ATP + H2O = CTP + L-glutamate + ADP + phosphate + 2 H(+) [RHEA:26426]
  UTP + NH4(+) + ATP = CTP + ADP + phosphate + 2 H(+) [RHEA:16597]
  L-glutamine + H2O = L-glutamate + NH4(+) [RHEA:15889]
